DUMP biosynthesis in Segatella oulorum F0390

Class: Pyrimidine metabolism. Proteins placed by automatic annotation (unreviewed entries).

Sub-pathway: dUMP from dCTP (dUTP route)
Step 2 of 2: dUTP diphosphatase (EC 3.6.1.23). Genes: dut (HMPREF9431_01681, G1WCY0)
  dUTP + H2O = dUMP + diphosphate + H(+) [RHEA:10248]
